Pathway: Phosphotransferase system (PTS) - Candidatus Enterococcus mangumiae DIV1094
KEGG pathway emd02060
Organism: Candidatus Enterococcus mangumiae DIV1094 (Prokaryotes > Bacteria > Bacilli > Lactobacillales)
Genes are placed on KEGG's reference pathway by orthology. The organism may not use every step.
Only part of this genome's gene assignments is listed here.
Class: Environmental Information Processing > Membrane transport

Interactions and regulation (reference wiring, genes placed by orthology):
  D-Mannose is linked to DOK79_000670 [manY] (relation type not given).
  DOK79_000670 [manY] is linked to D-Mannose 6-phosphate (relation type not given).

Genes:
  DOK79_000670: PTS system IIC component [K02795]
